Carbohydrate-active enzymes of one genome, by CAZy family (locus or protein name [GenBank protein]).
Glycoside Hydrolases (GH) in 25 proteins; GlycosylTransferases (GT) in 52 proteins; Carbohydrate Esterases (CE) in 2 proteins; Carbohydrate-Binding Modules (CBM) in 4 proteins

GH3
  GbCGDNIH3_1258 [AHJ63063.1]
GH13
  GbCGDNIH3_0747 [AHJ62566.1]
  GbCGDNIH3_0752 [AHJ62571.1]
  GbCGDNIH3_0751 [AHJ62570.1]
GH15
  GbCGDNIH3_1316 [AHJ63125.1]
GH23
  GbCGDNIH3_1194 [AHJ62994.1]
  GbCGDNIH3_1438 [AHJ63328.1]
  GbCGDNIH3_1817 [AHJ63689.1]
  GbCGDNIH3_1851 [AHJ63729.1]
GH77
  GbCGDNIH3_0748 [AHJ62567.1]
GH102
  GbCGDNIH3_2333 [AHJ64238.1]
GH103
  GbCGDNIH3_1070 [AHJ62884.1]
GH108
  GbCGDNIH3_1548 [AHJ63430.1]
  GbCGDNIH3_5100 [AHJ63278.1]
GH176
  GbCGDNIH3_2158 [AHJ64056.1]
GH186
  GbCGDNIH3_0647 [AHJ62431.1]
  GbCGDNIH3_0985 [AHJ62818.1]
GHnc
  GbCGDNIH3_0503 [AHJ62275.1]
  GbCGDNIH3_1768 [AHJ63671.1]
  GbCGDNIH3_7087 [AHJ63197.1]
  GbCGDNIH3_0673 [AHJ62457.1]
GT2
  GbCGDNIH3_0984 [AHJ62817.1]
  GbCGDNIH3_2416 [AHJ64334.1]
  GbCGDNIH3_0717 [AHJ62510.1]
  GbCGDNIH3_1450 [AHJ63341.1]
  GbCGDNIH3_1464 [AHJ63356.1]
  GbCGDNIH3_0106 [AHJ61850.1]
  GbCGDNIH3_1141 [AHJ62970.1]
  GbCGDNIH3_1979 [AHJ63866.1]
GT2+GT2
  GbCGDNIH3_2390 [AHJ64306.1]
  GbCGDNIH3_2152 [AHJ64049.1]
GT2+GT4
  GbCGDNIH3_1539 [AHJ63422.1]
GT2+GT4+GT2
  GbCGDNIH3_0744 [AHJ62563.1]
GT2+GTnc
  GbCGDNIH3_0196 [AHJ61946.1]
GT4
  GbCGDNIH3_0536 [AHJ62311.1]
  GbCGDNIH3_0198 [AHJ61948.1]
  GbCGDNIH3_1752 [AHJ63653.1]
  GbCGDNIH3_2247 [AHJ64148.1]
  GbCGDNIH3_0649 [AHJ62433.1]
  GbCGDNIH3_0327 [AHJ62090.1]
  GbCGDNIH3_0244 [AHJ62000.1]
  GbCGDNIH3_0248 [AHJ62004.1]
  GbCGDNIH3_0478 [AHJ62250.1]
  GbCGDNIH3_1984 [AHJ63871.1]
  GbCGDNIH3_1389 [AHJ63216.2]
GT4+GT2
  GbCGDNIH3_0743 [AHJ62562.1]
GT5
  GbCGDNIH3_2341 [AHJ64247.1]
GT9
  GbCGDNIH3_1985 [AHJ63872.1]
  GbCGDNIH3_0328 [AHJ62091.1]
GT9+GT9
  GbCGDNIH3_7015 [AHJ63417.1]
GT19
  GbCGDNIH3_1441 [AHJ63331.1]
GT20
  GbCGDNIH3_1731 [AHJ63625.1]
  GbCGDNIH3_0746 [AHJ62565.1]
GT21
  GbCGDNIH3_2402 [AHJ64318.1]
GT28
  GbCGDNIH3_0429 [AHJ62198.1]
GT30
  GbCGDNIH3_2245 [AHJ64146.1]
GT35
  GbCGDNIH3_2414 [AHJ64332.1]
GT51
  GbCGDNIH3_0369 [AHJ62136.1]
  GbCGDNIH3_0281 [AHJ62038.1]
  GbCGDNIH3_2355 [AHJ64266.1]
GT112
  GbCGDNIH3_0456 [AHJ62225.1]
  GbCGDNIH3_1646 [AHJ63542.1]
GT119
  GbCGDNIH3_1466 [AHJ63358.1]
  GbCGDNIH3_0430 [AHJ62199.1]
GTnc
  GbCGDNIH3_0228 [AHJ61980.1]
  GbCGDNIH3_0062 [AHJ61800.1]
  GbCGDNIH3_0060 [AHJ61798.1]
  GbCGDNIH3_7017 [AHJ63399.1]
  GbCGDNIH3_2222 [AHJ64123.1]
CE4
  GbCGDNIH3_0418 [AHJ62186.1]
CE11
  GbCGDNIH3_0422 [AHJ62190.1]
CBM48+GH13
  GbCGDNIH3_0749 [AHJ62568.1]
  GbCGDNIH3_2172 [AHJ64070.1]
  GbCGDNIH3_0750 [AHJ62569.1]
  GbCGDNIH3_0916 [AHJ62744.1]

Name of this entry: Granulibacter bethesdensis CGDNIH3.